Organism: Cucumis sativus
Source: CucumberCyc enzyme list, placed on PMN pathways by enzyme name (computationally predicted pathway/genome database)

Steps:
1. a 2,3,4-saturated (3R)-3-hydroxyacyl-CoA <=> a 2,3,4-saturated (3S)-3-hydroxyacyl-CoA (EC 5.1.2.3)
   enzyme: 3-hydroxybutyryl-CoA epimerase, encoded by Cucsa.116420, Cucsa.316160, Cucsa.069110, Cucsa.069170
2. a 2,3,4-saturated (3R)-3-hydroxyacyl-CoA => a (2E)-2-enoyl-CoA + H2O (EC 4.2.1.119)
   enzyme: D-specific enoyl-CoA hydratase, encoded by Cucsa.052760, Cucsa.352160, Cucsa.394140
3. a (2E,4Z)-2,4-dienoyl-CoA + NADPH + H+ => a (3E)-3-enoyl-CoA + NADP+ (EC 1.3.1.124)
   enzyme: 2,4-dienoyl-CoA reductase, encoded by Cucsa.239800
4. a (3E)-3-enoyl-CoA <=> a (2E)-2-enoyl-CoA (EC 5.3.3.8)
   enzyme: enoyl-CoA isomerase, encoded by Cucsa.116420, Cucsa.316160, Cucsa.069110, Cucsa.069170, Cucsa.002680, Cucsa.255170, Cucsa.255180
5. a (2E)-2-enoyl-CoA + H2O <=> a 2,3,4-saturated (3S)-3-hydroxyacyl-CoA (EC 4.2.1.17)
   enzyme: enoyl-CoA hydratase, encoded by Cucsa.116420, Cucsa.316160, Cucsa.321180, Cucsa.069110, Cucsa.069170
   follows step 2

Genes (12): Cucsa.116420, Cucsa.316160, Cucsa.069110, Cucsa.069170, Cucsa.052760, Cucsa.352160, Cucsa.394140, Cucsa.239800, Cucsa.002680, Cucsa.255170, Cucsa.255180, Cucsa.321180

The pathway described above is: unsaturated, even numbered fatty acid β-oxidation

Identifier: PWY-5138
Synonyms: fatty acid β-oxidation IV (unsaturated, even number)
Pathway class: Fatty Acid Degradation
Evidence in the reference record: computational

Summary (from the reference record of this pathway):
Some of the most prevalent fatty acids in lipid storage tissues, such as linoleate and α-linolenate, contain cis-double bonds on even-numbered carbons. When such fatty acids are processed by the first enzyme of the core β-oxidation pathway, short-chain acyl-CoA oxidase (see fatty acid β-oxidation II (peroxisome)), they are converted into a (2E,4Z)-2,4-dienoyl-CoA. This intermediate cannot proceed directly through the core β-oxidation pathway, and must be processed via either of two alternative routes. In the first route a (2E,4Z)-2,4-dienoyl-CoA enters the so called reductase/isomerase pathway, which involves the enzymes 2,4-dienoyl-CoA reductase and delta-3, delta2-enoyl-CoA isomerase. In this route the dienoyl-CoA is converted to a (2E)-2-enoyl-CoA, which can be processed further by the core β-oxidation pathway. Alternatively, a (2E,4Z)-2,4-dienoyl-CoA can be converted to a (2Z)-2-enoyl-CoA through one more cycle of core beta-oxidation pathway. A cis-2-enoyl-CoA cannot be completely degraded via the core β-oxidation pathway since its hydratation yields a 2,3,4-saturated (3R)-3-hydroxyacyl-CoA which is not a substrate for ENZRXN-12592. Thus, the D-3-hydroxyacyl-CoA enters the so called epimerase pathway that involves converting a 2,3,4-saturated (3R)-3-hydroxyacyl-CoA to a 2,3,4-saturated (3S)-3-hydroxyacyl-CoA by ENZRXN-12606. Alternatively, this conversion can be performed by two stereo-specific enoyl-CoA hydratases. The L-3-hydroxyacyl-CoA then returns to the core β-oxidation pathway for complete degradation. The ENZRXN-12609 and ENZRXN-12606 activities, together with two enzyme activities also found in the core β-oxidation pathway, namely ENZRXN-12601 (2-enoyl-CoA hydratase I) and ENZRXN-12592, are attributed to a single multifunctional protein (MFP). Studies in Cucumis sativus cotyledon suggested the epimerase pathway is much more effective than the reductase/isomerase pathway [PMID 1879422], whereas studies in Arabidopsis thaliana indicated that both pathways have a similar contribution [PMID 11080293].
